L-proline biosynthesis in Nitrospirillum amazonense

Class: Amino-acid biosynthesis. Proteins placed by automatic annotation (unreviewed entries).

Sub-pathway: L-glutamate 5-semialdehyde from L-glutamate
Step 1 of 2: glutamate 5-kinase (EC 2.7.2.11). Genes: proB (FBZ88_12514, A0A560F6U3), proB (FBZ90_102428, A0A560HJU5)
  L-glutamate + ATP = L-glutamyl 5-phosphate + ADP [RHEA:14877]
Step 2 of 2: glutamate-5-semialdehyde dehydrogenase (EC 1.2.1.41). Genes: proA (FBZ88_11248, A0A560FRD3), proA (FBZ90_11826, A0A560GP94)
  L-glutamate 5-semialdehyde + phosphate + NADP(+) = L-glutamyl 5-phosphate + NADPH + H(+) [RHEA:19541]

Sub-pathway: L-proline from L-glutamate 5-semialdehyde
Step 1 of 1: pyrroline-5-carboxylate reductase (EC 1.5.1.2). Genes: proC (FBZ88_11265, A0A560FRK5), proC (FBZ90_11847, A0A560GPB0)
  L-proline + NAD(+) = (S)-1-pyrroline-5-carboxylate + NADH + 2 H(+) [RHEA:14105]
  L-proline + NADP(+) = (S)-1-pyrroline-5-carboxylate + NADPH + 2 H(+) [RHEA:14109]

Not placed at a step:
Other members. Genes: FBZ88_11237 (A0A560FRC4), FBZ90_11814 (A0A560GQJ4)
